Tetrahydrofolylpolyglutamate biosynthesis in Egretta garzetta

Class: Cofactor biosynthesis. Proteins placed by automatic annotation (unreviewed entries).

Member: tetrahydrofolate synthase (EC 6.3.2.17). Genes: Z169_03820 (A0A091IK89)
  (6S)-5,6,7,8-tetrahydrofolyl-(gamma-L-Glu)(n) + L-glutamate + ATP = (6S)-5,6,7,8-tetrahydrofolyl-(gamma-L-Glu)(n+1) + ADP + phosphate + H(+) [RHEA:10580]
